Acetyl-CoA biosynthesis in Mycobacterium lacus

Class: Metabolic intermediate biosynthesis. Proteins placed by automatic annotation (unreviewed entries).

Sub-pathway: acetyl-CoA from acetate
Step 1 of 2: acetate kinase (EC 2.7.2.1). Genes: ackA (MLAC_37660, A0A1X1YNA5)
  acetate + ATP = acetyl phosphate + ADP [RHEA:11352]
Step 2 of 2: phosphate acetyltransferase (EC 2.3.1.8). Genes: pta (MLAC_37670, A0A1X1YNA1)
  acetyl-CoA + phosphate = acetyl phosphate + CoA [RHEA:19521]
